Organism: Phorcysia thermohydrogeniphila. Proteins placed by automatic annotation (unreviewed entries).

Sub-pathway: thiamine phosphate from 4-amino-2-methyl-5-diphosphomethylpyrimidine and 4-methyl-5-(2-phosphoethyl)-thiazole
Step 1 of 1: thiamine phosphate synthase (EC 2.5.1.3). Genes: thiE (CLV27_0333, A0A4R1GPV7)
  2-(2-carboxy-4-methylthiazol-5-yl)ethyl phosphate + 4-amino-2-methyl-5-(diphosphooxymethyl)pyrimidine + 2 H(+) = thiamine phosphate + CO2 + diphosphate [RHEA:47848]
  2-[(2R,5Z)-2-carboxy-4-methylthiazol-5(2H)-ylidene]ethyl phosphate + 4-amino-2-methyl-5-(diphosphooxymethyl)pyrimidine + 2 H(+) = thiamine phosphate + CO2 + diphosphate [RHEA:47844]
  4-methyl-5-(2-phosphooxyethyl)-thiazole + 4-amino-2-methyl-5-(diphosphooxymethyl)pyrimidine + H(+) = thiamine phosphate + diphosphate [RHEA:22328]

Sub-pathway: thiamine diphosphate from thiamine phosphate
Step 1 of 1: thiamine-phosphate kinase (EC 2.7.4.16). Genes: thiL (CLV27_0077, A0A4V2PDR4)
  thiamine phosphate + ATP = thiamine diphosphate + ADP [RHEA:15913]

Not placed at a step:
Member: phosphomethylpyrimidine synthase (EC 4.1.99.17). Genes: thiC (CLV27_1304, A0A4R1G7E5)
  5-amino-1-(5-phospho-beta-D-ribosyl)imidazole + S-adenosyl-L-methionine = 4-amino-2-methyl-5-(phosphooxymethyl)pyrimidine + CO + 5'-deoxyadenosine + formate + L-methionine + 3 H(+) [RHEA:24840]
Member: sulfide-dependent adenosine diphosphate thiazole synthase (EC 2.4.2.59). Genes: thi4 (CLV27_1303, A0A4V6NCX2)
  hydrogen sulfide + glycine + NAD(+) = ADP-5-ethyl-4-methylthiazole-2-carboxylate + nicotinamide + 3 H2O + H(+) [RHEA:55704]

Pathway: thiamine diphosphate biosynthesis (cofactor biosynthesis) in Phorcysia thermohydrogeniphila.
